Pathway: Citrate cycle (TCA cycle) - Desertifilum tharense
KEGG pathway dtb00020
Organism: Desertifilum tharense (Prokaryotes > Bacteria > Cyanobacteriota > Desertifilum)
Projected from a reference pathway through KEGG orthologs, so not all of it need apply to this organism.
Only part of this genome's gene assignments is listed here.
Class: Metabolism > Carbohydrate metabolism

[Citrate cycle, first carbon oxidation, oxaloacetate => 2-oxoglutarate (module M00010, complete in this genome)]
1. Oxaloacetate + Acetyl-CoA <=> Citrate. Reaction R00351.
2. Citrate <=> Isocitrate. Citrate <=> cis-Aconitate + H2O (R01325, EC 4.2.1.3). Catalysed by aconitate hydratase 2 / 2-methylisocitrate dehydratase: acnB (BH720_021700). Then: Isocitrate <=> cis-Aconitate + H2O (R01900, EC 4.2.1.3). Catalysed by aconitate hydratase 2 / 2-methylisocitrate dehydratase: acnB. Alternatively: Citrate <=> Isocitrate (R01324, EC 4.2.1.3). Catalysed by aconitate hydratase 2 / 2-methylisocitrate dehydratase: acnB.
3. Isocitrate => 2-Oxoglutarate. Reaction R01899 then R00268 or R00267 or R00709.

[Further reactions]
* Pyruvate + Thiamin diphosphate => 2-(alpha-Hydroxyethyl)thiamine diphosphate. Pyruvate + Thiamin diphosphate <=> 2-(alpha-Hydroxyethyl)thiamine diphosphate + CO2 (R00014, EC 1.2.4.1). Catalysed by pyruvate dehydrogenase E1 component subunit beta: BH720_018700.
* 2-(alpha-Hydroxyethyl)thiamine diphosphate + Enzyme N6-(lipoyl)lysine <=> [Dihydrolipoyllysine-residue acetyltransferase] S-acetyldihydrolipoyllysine + Thiamin diphosphate (R03270, EC 1.2.4.1). Catalysed by pyruvate dehydrogenase E1 component subunit beta: BH720_018700.

[Modules complete in this genome]
* Citrate cycle, first carbon oxidation, oxaloacetate => 2-oxoglutarate (M00010)
